A KEGG organism pathway
Organism: Helicobacter pullorum (Prokaryotes > Bacteria > Campylobacterota > Helicobacter)
Derived from the reference map by orthology, which does not show that the pathway is active here.
Only part of this genome's gene assignments is listed here.

Reaction sequence 1 (genes listed for only part of it):
(1) Oxaloacetate => Phosphoenolpyruvate. Reaction R00431 or R00726 or R00341.
(2) Phosphoenolpyruvate <=> 2-Phospho-D-glycerate. 2-Phospho-D-glycerate <=> Phosphoenolpyruvate + H2O (R00658, EC 4.2.1.11). Catalysed by enolase 1/2/3: eno (NCTC13154_00432).
(3) 2-Phospho-D-glycerate <=> 3-Phospho-D-glycerate (R01518, EC 5.4.2.12). Catalysed by 2,3-bisphosphoglycerate-independent phosphoglycerate mutase: pgm (NCTC13154_00611).
(4) 3-Phospho-D-glycerate <=> 3-Phospho-D-glyceroyl phosphate. ATP + 3-Phospho-D-glycerate <=> ADP + 3-Phospho-D-glyceroyl phosphate (R01512, EC 2.7.2.3). Catalysed by phosphoglycerate kinase: pgk (NCTC13154_00269).
(5) 3-Phospho-D-glyceroyl phosphate <=> D-Glyceraldehyde 3-phosphate. Reaction R01061 or R01063.
(6) D-Glyceraldehyde 3-phosphate <=> Glycerone phosphate (R01015, EC 5.3.1.1). Catalysed by triosephosphate isomerase (TIM): tpiA (NCTC13154_01478).
(7) Glycerone phosphate + D-Glyceraldehyde 3-phosphate <=> D-Fructose 1,6-bisphosphate. D-Fructose 1,6-bisphosphate <=> Glycerone phosphate + D-Glyceraldehyde 3-phosphate (R01068, EC 4.1.2.13). Catalysed by fructose-bisphosphate aldolase, class II: fba (NCTC13154_00486).
(8) D-Fructose 1,6-bisphosphate => D-Fructose 6-phosphate. D-Fructose 1,6-bisphosphate + H2O <=> D-Fructose 6-phosphate + Orthophosphate (R00762, EC 3.1.3.11). Catalysed by fructose-1,6-bisphosphatase I: fbp (NCTC13154_00253).

Further reactions:
* alpha-D-Glucose 6-phosphate <=> D-Fructose 6-phosphate (R13199, EC 5.3.1.9). Catalysed by glucose-6-phosphate isomerase: pgi (NCTC13154_00663).
* Pyruvate <=> Acetyl-CoA. 2 Reduced ferredoxin + Acetyl-CoA + CO2 + 2 H+ <=> 2 Oxidized ferredoxin + Pyruvate + CoA (R01196, EC 1.2.7.1, 1.2.7.11). Catalysed by pyruvate ferredoxin oxidoreductase alpha subunit: porA_3 (NCTC13154_01466); pyruvate ferredoxin oxidoreductase beta subunit: porB (NCTC13154_01467); pyruvate ferredoxin oxidoreductase delta subunit: porD (NCTC13154_01465); pyruvate ferredoxin oxidoreductase gamma subunit: porC (NCTC13154_01464); 2-oxoglutarate/2-oxoacid ferredoxin oxidoreductase subunit alpha: oorA (NCTC13154_00747); 2-oxoglutarate/2-oxoacid ferredoxin oxidoreductase subunit beta: oorB (NCTC13154_00748).
* alpha-D-Glucose 6-phosphate <=> beta-D-Glucose 6-phosphate (R02739, EC 5.3.1.9). Catalysed by glucose-6-phosphate isomerase: pgi.
* alpha-D-Glucose 6-phosphate <=> beta-D-Fructose 6-phosphate (R02740, EC 5.3.1.9). Catalysed by glucose-6-phosphate isomerase: pgi.
* Pyruvate <=> Phosphoenolpyruvate. ATP + Pyruvate + H2O <=> AMP + Phosphoenolpyruvate + Orthophosphate (R00199, EC 2.7.9.2). Catalysed by pyruvate, water dikinase: ppsA (NCTC13154_00780).
* Ethanol <=> Acetaldehyde. Ethanol + NADP+ <=> Acetaldehyde + NADPH + H+ (R00746, EC 1.1.1.2). Catalysed by alcohol dehydrogenase (NADP+): cad_1 (NCTC13154_00591).
* D-Glucose 1-phosphate <=> alpha-D-Glucose 6-phosphate (R00959, EC 5.4.2.2). Catalysed by phosphomannomutase / phosphoglucomutase: glmM_1 (NCTC13154_00673).

The pathway described above: Glycolysis / Gluconeogenesis - Helicobacter pullorum
KEGG pathway hpul00010
Class: Metabolism > Carbohydrate metabolism

Glycolysis is the process of converting glucose into pyruvate and generating small amounts of ATP (energy) and NADH (reducing power). It is a central pathway that produces important precursor metabolites: six-carbon compounds of glucose-6P and fructose-6P and three-carbon compounds of glycerone-P, glyceraldehyde-3P, glycerate-3P, phosphoenolpyruvate, and pyruvate. Acetyl-CoA, another important precursor metabolite, is produced by oxidative decarboxylation of pyruvate. When the enzyme genes of this pathway are examined in completely sequenced genomes, the reaction steps of three-carbon compounds from glycerone-P to pyruvate form a conserved core module, which is found in almost all organisms and which sometimes contains operon structures in bacterial genomes. Gluconeogenesis is a synthesis pathway of glucose from noncarbohydrate precursors. It is essentially a reversal of glycolysis with minor variations of alternative paths.

Modules complete in this genome:
* Pyruvate oxidation, pyruvate => acetyl-CoA (M00307)
